Regulon: SapurV1A.0030s0410 targets
Species: Salix purpurea
Database: PlantRegMap
Method: promoter motif matches that lie in conserved elements or pass the FunTFBS conservation filter

Targets with a functional binding site (FunTFBS) (9):
SapurV1A.0014s1080, SapurV1A.0019s0540, SapurV1A.0095s0330, SapurV1A.0099s0190, SapurV1A.0258s0040, SapurV1A.0262s0270, SapurV1A.0309s0050, SapurV1A.0507s0050, SapurV1A.0976s0130

Targets with a motif in a conserved element (47):
SapurV1A.0245s0070, SapurV1A.1325s0040, SapurV1A.1225s0040, SapurV1A.0039s0530, SapurV1A.0274s0070, SapurV1A.0153s0530, SapurV1A.3384s0010, SapurV1A.0004s0380, SapurV1A.0171s0010, SapurV1A.0203s0050, SapurV1A.2021s0010, SapurV1A.0912s0020, SapurV1A.0040s0290, SapurV1A.0795s0010, SapurV1A.0023s0710, SapurV1A.0334s0020, SapurV1A.0514s0230, SapurV1A.2228s0010, SapurV1A.0129s0290, SapurV1A.0108s0280, SapurV1A.3721s0020, SapurV1A.1089s0050, SapurV1A.0120s0010, SapurV1A.0299s0080, SapurV1A.0042s0610,
SapurV1A.0456s0290, SapurV1A.0796s0090, SapurV1A.1646s0020, SapurV1A.0122s0340, SapurV1A.0184s0070, SapurV1A.0061s0310, SapurV1A.2879s0010, SapurV1A.0709s0060, SapurV1A.0905s0100, SapurV1A.0014s0270, SapurV1A.0115s0240, SapurV1A.0756s0010, SapurV1A.3373s0020, SapurV1A.0041s0710, SapurV1A.1176s0050, SapurV1A.0245s0060, SapurV1A.0001s2120, SapurV1A.0013s1050, SapurV1A.1244s0010, SapurV1A.0304s0110, SapurV1A.0099s0300, SapurV1A.0645s0070
